One CAZy family.
Activities in Family: Modules of approx. 70 residues. The chitin-binding function has been demonstrated in several cases. These modules are found attached to a number of chitinase catalytic domains, but also in non-catalytic proteins either in isolation or as multiple repeats; chitin binding (EC IIa.chitin)

Name of this entry: Carbohydrate-Binding Module family CBM14.